L-threonine biosynthesis in Streptomonospora salina

Class: Amino-acid biosynthesis. Proteins placed by automatic annotation (unreviewed entries).

Sub-pathway: L-threonine from L-aspartate
Step 1 of 5: aspartate kinase (EC 2.7.2.4). Genes: HNR25_002415 (A0A841E855)
  L-aspartate + ATP = 4-phospho-L-aspartate + ADP [RHEA:23776]
Step 2 of 5: aspartate-semialdehyde dehydrogenase (EC 1.2.1.11). Genes: asd (HNR25_002414, A0A841EC77)
  L-aspartate 4-semialdehyde + phosphate + NADP(+) = 4-phospho-L-aspartate + NADPH + H(+) [RHEA:24284]
Step 3 of 5: homoserine dehydrogenase (EC 1.1.1.3). Genes: HNR25_001309 (A0A841E8X0)
  L-homoserine + NAD(+) = L-aspartate 4-semialdehyde + NADH + H(+) [RHEA:15757]
  L-homoserine + NADP(+) = L-aspartate 4-semialdehyde + NADPH + H(+) [RHEA:15761]
Step 4 of 5: homoserine kinase (EC 2.7.1.39). Genes: thrB (HNR25_001307, A0A841E3E2)
  L-homoserine + ATP = O-phospho-L-homoserine + ADP + H(+) [RHEA:13985]
Step 5 of 5: threonine synthase (EC 4.2.3.1). Genes: HNR25_001308 (A0A841E195)
  O-phospho-L-homoserine + H2O = L-threonine + phosphate [RHEA:10840]
